MapMan bin: Cell wall organisation > lignin > monolignol conjugation and polymerization > lignin peroxidase
Species: Calamus simplicifolius
Database: MapMan bin assignment (PLAZA 5.0)
Identifier: 21.6.2.3
Parent bin: Cell wall organisation > lignin > monolignol conjugation and polymerization

Genes assigned to this bin (1):
- CALSI_Maker00041350
